Organism: Roseivivax marinus TCYB24, genome GCF_022410435.1 (Alphaproteobacteria); 6 of 8 orthologous groups of one pathway present.

- MET3, Sulfate adenylyltransferase small subunit (COG2046; EC 2.7.7.4): LVO79_RS13195 (WP_043845631.1, 570 aa)
- CysC, Adenylylsulfate kinase (COG0529; EC 2.7.1.25): LVO79_RS13195 (WP_043845631.1, 570 aa)
- CysH, Phosphoadenylyl sulfate (PAPS) reductase (COG0175; EC 1.8.4.8): LVO79_RS05185 (WP_043844577.1, 260 aa)
- CysI, Sulfite reductase beta subunit (hemoprotein) (COG0155; EC 1.8.1.2): LVO79_RS05190 (WP_240093582.1, 562 aa)
- CysE, Serine acetyltransferase (COG1045; EC 2.3.1.30): LVO79_RS11890 (WP_043842215.1, 269 aa)
- CysK, Cysteine synthase (COG0031; EC 2.5.1.47): LVO79_RS04385 (WP_043845979.1, 342 aa)
Not found in this genome: CysN (COG2895), CysJ (COG0369)

Pathway or system: Cysteine biosynthesis.
